NAD(+) biosynthesis in Candidatus Frankia alpina

Class: Cofactor biosynthesis. Proteins placed by automatic annotation (unreviewed entries).

Sub-pathway: iminoaspartate from L-aspartate (oxidase route)
Step 1 of 1: L-aspartate oxidase (EC 1.4.3.16). Genes: E7Y31_03420 (A0A4S5ETE9)
  L-aspartate + O2 = iminosuccinate + H2O2 [RHEA:25876]

Sub-pathway: nicotinate D-ribonucleotide from nicotinate
Step 1 of 1: nicotinate phosphoribosyltransferase (EC 6.3.4.21). Genes: E7Y31_10935 (A0A4S5EQA3)
  5-phospho-alpha-D-ribose 1-diphosphate + nicotinate + ATP + H2O = nicotinate beta-D-ribonucleotide + ADP + phosphate + diphosphate [RHEA:36163]

Sub-pathway: quinolinate from iminoaspartate
Step 1 of 1: quinolinate synthase (EC 2.5.1.72). Genes: nadA (E7Y31_07740, A0A4S5ERJ2)
  iminosuccinate + dihydroxyacetone phosphate = quinolinate + phosphate + 2 H2O + H(+) [RHEA:25888]

Sub-pathway: nicotinate D-ribonucleotide from quinolinate
Step 1 of 1: nicotinate-nucleotide diphosphorylase (carboxylating) (EC 2.4.2.19). Genes: E7Y31_03425 (A0A4S5ETG7)
  nicotinate beta-D-ribonucleotide + CO2 + diphosphate = quinolinate + 5-phospho-alpha-D-ribose 1-diphosphate + 2 H(+) [RHEA:12733]

Sub-pathway: deamido-NAD(+) from nicotinate D-ribonucleotide
Step 1 of 1: nicotinate-nucleotide adenylyltransferase (EC 2.7.7.18). Genes: nadD (E7Y31_12670, A0A4S5EQ41)
  nicotinate beta-D-ribonucleotide + ATP + H(+) = deamido-NAD(+) + diphosphate [RHEA:22860]

Sub-pathway: NAD(+) from deamido-NAD(+) (L-Gln route)
Step 1 of 1: NAD(+) synthase (glutamine-hydrolyzing) (EC 6.3.5.1). Genes: nadE (E7Y31_10460, A0A4S5EQH0)
  deamido-NAD(+) + L-glutamine + ATP + H2O = L-glutamate + AMP + diphosphate + NAD(+) + H(+) [RHEA:24384]
